Pathway: Tropane, piperidine and pyridine alkaloid biosynthesis - Parabacteroides vesiculifaciens ASD2025
KEGG pathway pves00960
Organism: Parabacteroides vesiculifaciens ASD2025
Projected from a reference pathway through KEGG orthologs, so not all of it need apply to this organism.
Only part of this genome's gene assignments is listed here.
Class: Metabolism > Biosynthesis of other secondary metabolites

## Reactions
L-Phenylalanine <=> Phenylpyruvate. L-Phenylalanine + 2-Oxoglutarate <=> Phenylpyruvate + L-Glutamate (R00694, EC 2.6.1.9). Catalysed by histidinol-phosphate aminotransferase: hisC (ACPYIV_05850).
